Fluorobenzoate degradation in Candida albicans (strain SC5314 / ATCC MYA-2876)
Subsystem of Path2Models BMID000000142047, a genome-scale metabolic model of Candida albicans (strain SC5314 / ATCC MYA-2876). It holds 2 reactions and 4 genes.
The model assigns no subsystems; reactions are grouped by the KEGG pathway of their KEGG reaction, so a group may be only a fragment of its pathway. Arrows are two-way because the pipeline did not curate directions.

1. 4-fluorocatechol:oxygen 1,2-oxidoreductase (MNXR44384_i), EC 1.13.11.1
   2 H(+) + 3-Fluoro-cis,cis-muconate <=> dioxygen + 4-Fluorocatechol  (intracellular)
   Genes: CaO19_12036 or CaO19_4567

2. 4-fluoromuconolactone lactonohydrolase (MNXR60665_i), EC 3.1.1.45
   H2O + 4-Fluoromuconolactone <=> 2 H(+) + maleylacetate + fluoride  (intracellular)
   Genes: CaO19_10483 or CaO19_2966

Genes: CaO19_12036, CaO19_4567, CaO19_10483, CaO19_2966